phaeogem Pleurocladia lacustris: 5'-deoxyadenosine degradation II
Organism: Pleurocladia lacustris
3 reactions and 5 genes.

reaction | equation | compartment | EC | gene rule | PMID
5'-deoxyadenosine nuclosidase | 5'-deoxyadenosine + H2O -> 5-deoxy-D-ribose + adenine | cytosol | - | (P_lacustris_contig173_4558_1 and P_lacustris_contig173_4557_1) or (P_lacustris_contig592_12430_1) | -
RXN-21317 | ATP + 5-deoxy-D-ribose -> ADP + 5-deoxy-α-D-ribose 1-phosphate + H+ | cytosol | - | P_lacustris_contig385_9776_1 | -
RXN-21315 | 5-deoxy-α-D-ribose 1-phosphate <-> 5-deoxy-D-ribulose 1-phosphate | cytosol | - | (P_lacustris_contig385_9776_1) or (P_lacustris_contig397_9932_1) | -